Organism: Ruminococcus bromii. Proteins placed by automatic annotation (unreviewed entries).

Sub-pathway: FMN from riboflavin (ATP route)
Step 1 of 1: riboflavin kinase (EC 2.7.1.26); FAD synthase (EC 2.7.7.2). Genes: ribF (RBATCC27255_00633, A0A2N0UYS7)
  riboflavin + ATP = FMN + ADP + H(+) [RHEA:14357]
  FMN + ATP + H(+) = FAD + diphosphate [RHEA:17237]

Pathway: FMN biosynthesis (cofactor biosynthesis) in Ruminococcus bromii.
